A KEGG organism pathway
Organism: Tritonibacter scottomollicae (Prokaryotes > Bacteria > Alphaproteobacteria > Tritonibacter)
The steps and any description are KEGG's general ones. This genome's genes are matched to them by orthology.

Reaction sequence 1
Step 1: (S)-Malate <=> Pyruvate + CO2. (S)-Malate + NADP+ <=> Pyruvate + CO2 + NADPH + H+ (R00216, EC 1.1.1.40). Catalysed by malate dehydrogenase (oxaloacetate-decarboxylating)(NADP+): R1T40_07515, R1T40_16285.
Step 2: Pyruvate => Phosphoenolpyruvate. ATP + Pyruvate + Orthophosphate <=> AMP + Phosphoenolpyruvate + Diphosphate (R00206, EC 2.7.9.1). Catalysed by pyruvate, orthophosphate dikinase: R1T40_11005.

Reaction sequence 2 (genes listed for only part of it)
Step 1: CO2 + D-Ribulose 1,5-bisphosphate => 3-Phospho-D-glycerate. Reaction R00024. No gene is listed for this step.
Step 2: 3-Phospho-D-glycerate => 3-Phospho-D-glyceroyl phosphate. ATP + 3-Phospho-D-glycerate <=> ADP + 3-Phospho-D-glyceroyl phosphate (R01512, EC 2.7.2.3). Catalysed by phosphoglycerate kinase: R1T40_06455.
Step 3: 3-Phospho-D-glyceroyl phosphate => D-Glyceraldehyde 3-phosphate. D-Glyceraldehyde 3-phosphate + Orthophosphate + NAD+ <=> 3-Phospho-D-glyceroyl phosphate + NADH + H+ (R01061, EC 1.2.1.12). Catalysed by glyceraldehyde 3-phosphate dehydrogenase (phosphorylating): gap (R1T40_06320), R1T40_11465, gap (R1T40_20155).
Step 4: D-Glyceraldehyde 3-phosphate <=> Glycerone phosphate (R01015, EC 5.3.1.1). Catalysed by triosephosphate isomerase (TIM): tpiA (R1T40_02975).
Step 5: D-Glyceraldehyde 3-phosphate + Glycerone phosphate => D-Fructose 1,6-bisphosphate. D-Fructose 1,6-bisphosphate <=> Glycerone phosphate + D-Glyceraldehyde 3-phosphate (R01068, EC 4.1.2.13). Catalysed by fructose-bisphosphate aldolase, class I: R1T40_08955.
Step 6: D-Fructose 1,6-bisphosphate => D-Fructose 6-phosphate. D-Fructose 1,6-bisphosphate + H2O <=> D-Fructose 6-phosphate + Orthophosphate (R00762, EC 3.1.3.11). Catalysed by fructose-1,6-bisphosphatase I: R1T40_03175; fructose-1,6-bisphosphatase II / sedoheptulose-1,7-bisphosphatase: glpX (R1T40_10405).
Step 7: D-Fructose 6-phosphate + D-Glyceraldehyde 3-phosphate <=> D-Erythrose 4-phosphate + D-Xylulose 5-phosphate (R01067, EC 2.2.1.1). Catalysed by transketolase: tkt (R1T40_06310).
Step 8: D-Erythrose 4-phosphate + Glycerone phosphate => Sedoheptulose 1,7-bisphosphate. Sedoheptulose 1,7-bisphosphate <=> Glycerone phosphate + D-Erythrose 4-phosphate (R01829, EC 4.1.2.13). Catalysed by fructose-bisphosphate aldolase, class I: R1T40_08955.
Step 9: From the product of step 7: D-Erythrose 4-phosphate + D-Fructose 6-phosphate => Sedoheptulose 7-phosphate + D-Glyceraldehyde 3-phosphate. Sedoheptulose 7-phosphate + D-Glyceraldehyde 3-phosphate <=> D-Erythrose 4-phosphate + D-Fructose 6-phosphate (R08575, EC 2.2.1.2). Catalysed by transaldolase: fsa (R1T40_11375).
Step 10: From the product of step 8: Sedoheptulose 1,7-bisphosphate => Sedoheptulose 7-phosphate. Sedoheptulose 1,7-bisphosphate + H2O <=> Sedoheptulose 7-phosphate + Orthophosphate (R01845, EC 3.1.3.11, 3.1.3.37). Catalysed by fructose-1,6-bisphosphatase II / sedoheptulose-1,7-bisphosphatase: glpX.
Step 11: Sedoheptulose 7-phosphate + D-Glyceraldehyde 3-phosphate <=> D-Ribose 5-phosphate + D-Xylulose 5-phosphate (R01641, EC 2.2.1.1). Catalysed by transketolase: tkt.
Step 12: D-Ribose 5-phosphate <=> D-Ribulose 5-phosphate (R01056, EC 5.3.1.6). Catalysed by ribose 5-phosphate isomerase A: rpiA (R1T40_08880); ribose 5-phosphate isomerase B: rpiB (R1T40_11030).
Step 13: From the product of step 11: D-Xylulose 5-phosphate => D-Ribulose 5-phosphate. D-Ribulose 5-phosphate <=> D-Xylulose 5-phosphate (R01529, EC 5.1.3.1). Catalysed by ribulose-phosphate 3-epimerase: rpe (R1T40_12465).
Step 14: D-Ribulose 5-phosphate => D-Ribulose 1,5-bisphosphate. Reaction R01523. No gene is listed for this step.

Further reactions
* Oxaloacetate => (S)-Malate. (S)-Malate + NAD+ <=> Oxaloacetate + NADH + H+ (R00342, EC 1.1.1.37). Catalysed by malate dehydrogenase: mdh (R1T40_12745).
* Oxaloacetate => Phosphoenolpyruvate. ATP + Oxaloacetate <=> ADP + Phosphoenolpyruvate + CO2 (R00341, EC 4.1.1.49). Catalysed by phosphoenolpyruvate carboxykinase (ATP): R1T40_19120.

This pathway is Carbon fixation in photosynthetic organisms - Tritonibacter scottomollicae.
KEGG pathway tsco00710
Class: Metabolism > Energy metabolism

Modules complete in this genome
* CAM (Crassulacean acid metabolism), light (M00169)
